# PSMA1
Organism: Homo sapiens
Evidence: text mining, prediction, high-throughput screens or automatic expansion of pathway diagrams; not curated as such by hand
Identifier: P25786
Protein name: Proteasome subunit alpha type-1

Text-mined or predicted regulation:
- E2F4 (Transcription factor E2F4) regulates transcription of PSMA1 [ARACNe-GTEx, HTRIdb, PAZAR, DoRothEA confidence D; PMID 17531812]
- HIF1A (Hypoxia-inducible factor 1-alpha) regulates transcription of PSMA1 [HTRIdb, PAZAR, DoRothEA confidence D; PMID 19828020]
- Transcription factors without a cited paper, each regulates transcription of PSMA1: CEBPA, RUNX1 [PAZAR, ReMap, DoRothEA confidence B]; CTCF, EGR1, ETS1, FOXA1, GATA2, GATA3, MITF, SPI1, STAT1, TFAP2C [PAZAR, DoRothEA confidence D]; E2F6 [ENCODE-proximal]; HNF4A [JASPAR, PAZAR, DoRothEA confidence C]; MYC [RegNetwork, TRED, DoRothEA confidence D]; PPARG, TFDP1, ZBTB11, ZFX, ZNF639 [ReMap, DoRothEA confidence D]; SRF [ENCODE-proximal, ReMap, DoRothEA confidence D]